Organism: Rattus norvegicus (translated from human by orthology)

Regulation collected from pathway and interaction resources:
1. A6JLE7 induces transcription of [this gene product] [ExTRI, Pavlidis2021; PMID 23658182]

Target: Olig1
Identifier: Q9WUQ3
Protein name: Oligodendrocyte transcription factor 1